Pathway: Pantothenate and CoA biosynthesis - Achromobacter spanius
KEGG pathway asw00770
Organism: Achromobacter spanius (Prokaryotes > Bacteria > Betaproteobacteria > Achromobacter)
Derived from the reference map by orthology, which does not show that the pathway is active here.
Class: Metabolism > Metabolism of cofactors and vitamins

Coenzyme A biosynthesis, pantothenate => CoA (module M00120, complete in this genome):
1. Pantothenate => D-4'-Phosphopantothenate. ATP + Pantothenate <=> ADP + D-4'-Phosphopantothenate (R03018, EC 2.7.1.33). Catalysed by type III pantothenate kinase: CVS48_07160.
2. D-4'-Phosphopantothenate => (R)-4'-Phosphopantothenoyl-L-cysteine. CTP + D-4'-Phosphopantothenate + L-Cysteine <=> CMP + Diphosphate + (R)-4'-Phosphopantothenoyl-L-cysteine (R04231, EC 6.3.2.5). Catalysed by phosphopantothenoylcysteine decarboxylase / phosphopantothenate---cysteine ligase: coaBC (CVS48_22260).
3. (R)-4'-Phosphopantothenoyl-L-cysteine => Pantetheine 4'-phosphate. (R)-4'-Phosphopantothenoyl-L-cysteine <=> Pantetheine 4'-phosphate + CO2 (R03269, EC 4.1.1.36). Catalysed by phosphopantothenoylcysteine decarboxylase / phosphopantothenate---cysteine ligase: coaBC.
4. Pantetheine 4'-phosphate <=> Dephospho-CoA. ATP + Pantetheine 4'-phosphate <=> Diphosphate + Dephospho-CoA (R03035, EC 2.7.7.3). Catalysed by pantetheine-phosphate adenylyltransferase: CVS48_10965.
5. Dephospho-CoA => CoA. ATP + Dephospho-CoA <=> ADP + CoA (R00130, EC 2.7.1.24). Catalysed by dephospho-CoA kinase: CVS48_03560.

Pantothenate biosynthesis, valine/L-aspartate => pantothenate (module M00119, partly present):
1. L-Valine <=> 3-Methyl-2-oxobutanoic acid. L-Valine + 2-Oxoglutarate <=> 3-Methyl-2-oxobutanoic acid + L-Glutamate (R01214, EC 2.6.1.42). Catalysed by branched-chain amino acid aminotransferase: CVS48_28495.
2. 3-Methyl-2-oxobutanoic acid => 2-Dehydropantoate. Reaction R01226. No gene is listed for this step.
3. 2-Dehydropantoate <=> (R)-Pantoate. (R)-Pantoate + NADP+ <=> 2-Dehydropantoate + NADPH + H+ (R02472, EC 1.1.1.169). Catalysed by 2-dehydropantoate 2-reductase: CVS48_05800, CVS48_25845.
4. New starting compound: L-Aspartate => beta-Alanine. L-Aspartate <=> beta-Alanine + CO2 (R00489, EC 4.1.1.11). Catalysed by aspartate 1-decarboxylase: CVS48_14545.
5. (R)-Pantoate + beta-Alanine => Pantothenate. ATP + (R)-Pantoate + beta-Alanine <=> AMP + Diphosphate + Pantothenate (R02473, EC 6.3.2.1). Catalysed by pantoate--beta-alanine ligase: CVS48_03580.

Further reactions:
- 3-Aminopropanal => beta-Alanine. 3-Aminopropanal + NAD+ + H2O <=> beta-Alanine + NADH + H+ (R00904, EC 1.2.1.3). Catalysed by aldehyde dehydrogenase (NAD+): CVS48_10235, CVS48_16015, CVS48_25060.
- CoA + Apo-[acyl-carrier protein] => Acyl-carrier protein + Adenosine 3',5'-bisphosphate. CoA + Apo-[acyl-carrier protein] <=> Adenosine 3',5'-bisphosphate + Acyl-carrier protein (R01625, EC 2.7.8.7, 2.7.8.-). Catalysed by holo-[acyl-carrier protein] synthase: CVS48_23255; 4'-phosphopantetheinyl transferase: CVS48_15490.
- Pyruvate => (S)-2-Acetolactate. (S)-2-Acetolactate + CO2 <=> 2 Pyruvate (R00226, EC 2.2.1.6). Catalysed by acetolactate synthase I/II/III large subunit: ilvB (CVS48_00075), CVS48_02400, ilvB (CVS48_05750), CVS48_11440, CVS48_13485, CVS48_13555, CVS48_13935, CVS48_18235, CVS48_20175, CVS48_25020; acetolactate synthase I/III small subunit: CVS48_00070, CVS48_29125.
- (S)-2-Acetolactate => (R)-2,3-Dihydroxy-3-methylbutanoate. (R)-2,3-Dihydroxy-3-methylbutanoate + NADP+ <=> (S)-2-Acetolactate + NADPH + H+ (R04439, EC 1.1.1.86). Catalysed by ketol-acid reductoisomerase: CVS48_00065, CVS48_29120.
- (R)-2,3-Dihydroxy-3-methylbutanoate => 3-Methyl-2-oxobutanoic acid. (R)-2,3-Dihydroxy-3-methylbutanoate <=> 3-Methyl-2-oxobutanoic acid + H2O (R04441, EC 4.2.1.9). Catalysed by dihydroxy-acid dehydratase: ilvD (CVS48_02585), CVS48_09255.
- 5,6-Dihydrouracil => 3-Ureidopropionate. 5,6-Dihydrouracil + H2O <=> 3-Ureidopropionate (R02269, EC 3.5.2.2). Catalysed by dihydropyrimidinase: hydA (CVS48_25385).
- 3-Ureidopropionate => beta-Alanine. 3-Ureidopropionate + H2O <=> beta-Alanine + CO2 + Ammonia (R00905, EC 3.5.1.6). Catalysed by beta-ureidopropionase / N-carbamoyl-L-amino-acid hydrolase: CVS48_15095, CVS48_15640, CVS48_18230, CVS48_23000, uraD (CVS48_27840).
- Pantetheine => Pantetheine 4'-phosphate. ATP + Pantetheine <=> ADP + Pantetheine 4'-phosphate (R02971, EC 2.7.1.33). Catalysed by type III pantothenate kinase: CVS48_07160.
- N-((R)-Pantothenoyl)-L-cysteine => (R)-4'-Phosphopantothenoyl-L-cysteine. ATP + N-((R)-Pantothenoyl)-L-cysteine <=> ADP + (R)-4'-Phosphopantothenoyl-L-cysteine (R04391, EC 2.7.1.33). Catalysed by type III pantothenate kinase: CVS48_07160.

Modules complete in this genome:
- Valine/isoleucine biosynthesis, pyruvate => valine / 2-oxobutanoate => isoleucine (M00019)
- Coenzyme A biosynthesis, pantothenate => CoA (M00120)
